Organism: Marchantia polymorpha subsp. ruderalis. Proteins placed by automatic annotation (unreviewed entries).

Other members. Genes: AXG93_2253s1060 (A0A176VU74)

Pathway: urea degradation (nitrogen metabolism) in Marchantia polymorpha subsp. ruderalis.
